Fatty acid reduction for biolumincescence in Xenorhabdus khoisanae

Class: Lipid metabolism. Proteins placed by automatic annotation (unreviewed entries).

Member: long-chain-fatty-acyl-CoA reductase (EC 1.2.1.50). Genes: AB204_03625 (A0A0J5FW75)
  a long-chain fatty aldehyde + NADP(+) + CoA = a long-chain fatty acyl-CoA + NADPH + H(+) [RHEA:15437]
